Vitamin D metabolism in Ailuropoda melanoleuca
Subsystem of 9646 (GEMsforTrophicLevels), a genome-scale metabolic model of Ailuropoda melanoleuca. It holds 34 reactions and 10 genes.

reaction | equation | compartment | EC | gene rule | PMID
HMR_2117 | H+ + NADPH + O2 + vitamin D3 → calcidiol + H2O + NADP+ | mitochondria | 1.14.13.- | CYP27A1 or CYP2E1 | 7937829
HMR_2130 | 23s,25-dihydroxyvitamin D3 + H2O + NADP+ ⇌ calcidiol + H+ + NADPH + O2 | mitochondria | 1.14.13.- | CYP2E1 or CYP4V2 or COQ6 | 11012668
HMR_2138 | calcidiol + H+ + NADPH + O2 → (24R)-24,25-dihydroxycalciol + H2O + NADP+ | mitochondria | 1.14.13.126 | CYP24A1 | 12466393, 12485911
HMR_2140 | (24R)-24,25-dihydroxycalciol + H+ + NADH + O2 → calcitetrol + H2O + NAD+ | mitochondria | 1.14.13.126 | CYP24A1 | -
HMR_2143 | calcitetrol + H+ + NADPH + O2 → 24-oxo-1alpha,25-dihydroxyvitamin D3 + 2 H2O + NADP+ | mitochondria | 1.14.13.- | CYP2E1 or CYP4V2 or COQ6 | -
HMR_2145 | 24-oxo-1alpha,25-dihydroxyvitamin D3 + H+ + NADPH + O2 → 24-oxo-1alpha,23,25-trihydroxyvitamin D3 + H2O + NADP+ | mitochondria | 1.14.13.- | CYP2E1 or CYP4V2 or COQ6 | 11012668
HMR_8006 | (24R)-24,25-dihydroxycalciol + H+ + NADPH + O2 → calcitetrol + H2O + NADP+ | mitochondria | - | - | -
RE1309 | (24R)-24,25-dihydroxycalciol + H+ + NADH + O2 → 23S,25,26-trihydroxyvitamin D3 + H2O + NAD+ | mitochondria | 3.4.24.16 | CYP24A1 | 11012668
HMR_2134 | 23S,25,26-trihydroxyvitamin D3 + O2 → 25-hydroxyvitamin D3-26,23-lactol + H2O2 | mitochondria | 1.14.13.- | CYP2E1 or CYP4V2 or COQ6 | 11012668
HMR_2136 | 25-hydroxyvitamin D3-26,23-lactol + O2 → 25-hydroxyvitamin D3-26,23-lactone + H2O2 | mitochondria | 1.14.13.- | CYP2E1 or CYP4V2 or COQ6 | 11012668
HMR_8008 | calcidiol + H+ + NADPH + O2 → calcitriol + H2O + NADP+ | mitochondria | - | CYP27B1 and GC and ENSAMEG00000010368 and ENSAMEG00000010654 | -
HMR_2132 | 23s,25-dihydroxyvitamin D3 + H+ + NADH + O2 → 23S,25,26-trihydroxyvitamin D3 + H2O + NAD+ | mitochondria | 1.14.13.- | CYP2E1 or CYP4V2 or COQ6 | 11012668
HMR_7996 | H+ + NADPH + O2 + vitamin D2 → 25-hydroxyvitamin D2 + H2O + NADP+ | mitochondria | 1.14.13.15 | CYP27A1 | -
HMR_7999 | 25-hydroxyvitamin D2 + H+ + NADPH + O2 → 24R,25-dihyoxyvitamin D2 + H2O + NADP+ | mitochondria | 1.14.13.126 | CYP24A1 | -
HMR_8003 | 24R,25-dihyoxyvitamin D2 + H+ + NADPH + O2 → 1-alpha,24R,25-trihydroxyvitamin D2 + H2O + NADP+ | mitochondria | - | - | -
HMR_8004 | 25-hydroxyvitamin D2 + H+ + NADPH + O2 → 1-alpha,25-dihydroxyvitamin D2 + H2O + NADP+ | mitochondria | - | CYP27B1 and GC and ENSAMEG00000010368 and ENSAMEG00000010654 | -
HMR_8005 | 1-alpha,25-dihydroxyvitamin D2 + H+ + NADPH + O2 → 1-alpha,24R,25-trihydroxyvitamin D2 + H2O + NADP+ | mitochondria | - | - | -
HMR_8012 | lumisterol 3 ⇌ previtamin D3 | cytosol | - | - | -
HMR_8011 | previtamin D3 ⇌ provitamin D3 | cytosol | - | - | -
HMR 2114 | provitamin D3 → vitamin D3 | cytosol | - | - | -
HMR_2115 | H+ + NADPH + O2 + vitamin D3 → calcidiol + H2O + NADP+ | cytosol | 1.14.13.159 | CYP2R1 | 15465040, 7937829
HMR_2118 | calcidiol + H+ + NADPH + O2 → calcitriol + H2O + NADP+ | cytosol | 1.14.13.13 | CYP27B1 and GC and ENSAMEG00000010368 and ENSAMEG00000010654 | 11856765, 12855575
HMR_2129 | calcidiol + H+ + NADPH + O2 → 23s,25-dihydroxyvitamin D3 + H2O + NADP+ | cytosol | 1.14.13.- | CYP2E1 or CYP4V2 or COQ6 | 11012668
HMR_2131 | 23s,25-dihydroxyvitamin D3 + H+ + NADH + O2 → 23S,25,26-trihydroxyvitamin D3 + H2O + NAD+ | cytosol | 1.14.13.- | CYP2E1 or CYP4V2 or COQ6 | 11012668
HMR_2133 | 23S,25,26-trihydroxyvitamin D3 + O2 → 25-hydroxyvitamin D3-26,23-lactol + H2O2 | cytosol | 1.14.13.- | CYP2E1 or CYP4V2 or COQ6 | 11012668
HMR_2135 | 25-hydroxyvitamin D3-26,23-lactol + O2 → 25-hydroxyvitamin D3-26,23-lactone + H2O2 | cytosol | 1.14.13.- | CYP2E1 or CYP4V2 or COQ6 | 11012668
HMR_2137 | calcidiol + H+ + NADPH + O2 → (24R)-24,25-dihydroxycalciol + H2O + NADP+ | cytosol | 1.14.13.126 | CYP24A1 | 12466393, 12485911
HMR_2139 | (24R)-24,25-dihydroxycalciol + H+ + NADH + O2 → calcitetrol + H2O + NAD+ | cytosol | 1.14.13.126 | CYP24A1 | -
HMR_2142 | calcitetrol + H+ + NADPH + O2 → 24-oxo-1alpha,25-dihydroxyvitamin D3 + 2 H2O + NADP+ | cytosol | 1.14.13.- | CYP2E1 or CYP4V2 or COQ6 | -
HMR_2144 | 24-oxo-1alpha,25-dihydroxyvitamin D3 + H+ + NADPH + O2 → 24-oxo-1alpha,23,25-trihydroxyvitamin D3 + H2O + NADP+ | cytosol | 1.14.13.- | CYP2E1 or CYP4V2 or COQ6 | 11012668
HMR_8014 | previtamin D3 ⇌ vitamin D3 | cytosol | - | - | -
HMR_8013 | previtamin D3 ⇌ tachysterol 3 | cytosol | - | - | -
RE3144 | NADPH + O2 + 24,25,26,27-Tetranor-23-Oxo-Hydroxyvitamin D3 → calcitroic acid + H2O + NADP+ | cytosol | 2.3.1.16 | - | 11012668
RE3144 | NADPH + O2 + 24,25,26,27-Tetranor-23-Oxo-Hydroxyvitamin D3 → calcitroic acid + H2O + NADP+ | mitochondria | - | CYP24A1 | 11012668